Pyruvate metabolism - Massilia endophytica
KEGG pathway meny00620
Organism: Massilia endophytica (Prokaryotes > Bacteria > Betaproteobacteria > Massilia)
The steps and any description are KEGG's general ones. This genome's genes are matched to them by orthology.
Class: Metabolism > Carbohydrate metabolism

Pyruvate oxidation, pyruvate => acetyl-CoA (module M00307, complete in this genome):
Step 1: Pyruvate + Thiamin diphosphate => 2-(alpha-Hydroxyethyl)thiamine diphosphate. Pyruvate + Thiamin diphosphate <=> 2-(alpha-Hydroxyethyl)thiamine diphosphate + CO2 (R00014, EC 1.2.4.1). Catalysed by pyruvate dehydrogenase E1 component: aceE (LSQ66_16280).
Step 2: 2-(alpha-Hydroxyethyl)thiamine diphosphate + Enzyme N6-(lipoyl)lysine <=> [Dihydrolipoyllysine-residue acetyltransferase] S-acetyldihydrolipoyllysine + Thiamin diphosphate (R03270, EC 1.2.4.1). Catalysed by pyruvate dehydrogenase E1 component: aceE.
Step 3: [Dihydrolipoyllysine-residue acetyltransferase] S-acetyldihydrolipoyllysine <=> Acetyl-CoA + Enzyme N6-(dihydrolipoyl)lysine. Acetyl-CoA + Enzyme N6-(dihydrolipoyl)lysine <=> CoA + [Dihydrolipoyllysine-residue acetyltransferase] S-acetyldihydrolipoyllysine (R02569, EC 2.3.1.12). Catalysed by pyruvate dehydrogenase E2 component (dihydrolipoyllysine-residue acetyltransferase): aceF (LSQ66_16275).
Alternative to steps 1-3: Pyruvate => Acetyl-CoA. Pyruvate + CoA + NAD+ <=> Acetyl-CoA + CO2 + NADH + H+ (R00209, EC 1.2.1.104). Catalysed by pyruvate dehydrogenase E1 component: aceE; dihydrolipoyl dehydrogenase: lpdA (LSQ66_10140), lpdA (LSQ66_13955), lpdA (LSQ66_16270), LSQ66_22760; pyruvate dehydrogenase E2 component (dihydrolipoyllysine-residue acetyltransferase): aceF.
Step 4: Enzyme N6-(dihydrolipoyl)lysine <=> Enzyme N6-(lipoyl)lysine. Enzyme N6-(dihydrolipoyl)lysine + NAD+ <=> Enzyme N6-(lipoyl)lysine + NADH + H+ (R07618, EC 1.8.1.4). Catalysed by dihydrolipoyl dehydrogenase: lpdA, LSQ66_22760.

CAM (Crassulacean acid metabolism), dark (module M00168, complete in this genome):
Step 1: Phosphoenolpyruvate + CO2 => Oxaloacetate. Orthophosphate + Oxaloacetate <=> H2O + Phosphoenolpyruvate + CO2 (R00345, EC 4.1.1.31). Catalysed by phosphoenolpyruvate carboxylase: ppc (LSQ66_05475).
Step 2: Oxaloacetate <=> (S)-Malate. (S)-Malate + NAD+ <=> Oxaloacetate + NADH + H+ (R00342, EC 1.1.1.37). Catalysed by malate dehydrogenase: LSQ66_14020.

Further reactions:
(S)-Malate <=> Pyruvate + CO2. (S)-Malate + NADP+ <=> Pyruvate + CO2 + NADPH + H+ (R00216, EC 1.1.1.40). Catalysed by malate dehydrogenase (oxaloacetate-decarboxylating)(NADP+): LSQ66_18640.
Pyruvate <=> Phosphoenolpyruvate. ATP + Pyruvate + H2O <=> AMP + Phosphoenolpyruvate + Orthophosphate (R00199, EC 2.7.9.2). Catalysed by pyruvate, water dikinase: ppsA (LSQ66_10405).
Phosphoenolpyruvate => Pyruvate. ATP + Pyruvate <=> ADP + Phosphoenolpyruvate (R00200, EC 2.7.1.40). Catalysed by pyruvate kinase: pyk (LSQ66_18795).
Acetate <=> Acetyl adenylate. ATP + Acetate <=> Diphosphate + Acetyl adenylate (R00316, EC 6.2.1.1). Catalysed by acetyl-CoA synthetase: acs (LSQ66_02695).
Acetyl adenylate <=> Acetyl-CoA. Acetyl adenylate + CoA <=> AMP + Acetyl-CoA (R00236, EC 6.2.1.1). Catalysed by acetyl-CoA synthetase: acs.
Acetyl-CoA => Acetoacetyl-CoA. 2 Acetyl-CoA <=> CoA + Acetoacetyl-CoA (R00238, EC 2.3.1.16, 2.3.1.9). Catalysed by acetyl-CoA C-acetyltransferase: LSQ66_02040, LSQ66_21205, LSQ66_22505; acetyl-CoA acyltransferase: LSQ66_09255.
Acetyl-CoA => (S)-Malate. (S)-Malate + CoA <=> Acetyl-CoA + H2O + Glyoxylate (R00472, EC 2.3.3.9). Catalysed by malate synthase: aceB (LSQ66_08405).
Pyruvate => Acetate. Pyruvate + Ubiquinone + H2O <=> Acetate + Ubiquinol + CO2 (R03145, EC 1.2.5.1). Catalysed by pyruvate dehydrogenase (quinone): LSQ66_16400.
Acetyl-CoA => Malonyl-CoA. ATP + Acetyl-CoA + HCO3- <=> ADP + Orthophosphate + Malonyl-CoA (R00742, EC 6.4.1.2). Catalysed by acetyl-CoA carboxylase, biotin carboxylase subunit: accC (LSQ66_17935); acetyl-CoA carboxylase carboxyl transferase subunit alpha: LSQ66_06680; acetyl-CoA carboxylase carboxyl transferase subunit beta: accD (LSQ66_14630); acetyl-CoA carboxylase biotin carboxyl carrier protein: accB (LSQ66_17930).
Acetyl-CoA <=> Acetate. Acetyl-CoA + Propanoate <=> Acetate + Propanoyl-CoA (R00928, EC 2.8.3.1). Catalysed by propionate CoA-transferase: LSQ66_15815.
Acetyl-CoA => alpha-Isopropylmalate. alpha-Isopropylmalate + CoA <=> Acetyl-CoA + 3-Methyl-2-oxobutanoic acid + H2O (R01213, EC 2.3.3.13). Catalysed by 2-isopropylmalate synthase: leuA (LSQ66_06060), LSQ66_13345.
Phosphoenolpyruvate => Pyruvate. Nucleoside triphosphate + Pyruvate <=> NDP + Phosphoenolpyruvate (R02320, EC 2.7.1.40). Catalysed by pyruvate kinase: pyk.
Oxaloacetate <=> Phosphoenolpyruvate. GTP + Oxaloacetate <=> GDP + Phosphoenolpyruvate + CO2 (R00431, EC 4.1.1.32). Catalysed by phosphoenolpyruvate carboxykinase (GTP): LSQ66_22930.
Oxaloacetate <=> Phosphoenolpyruvate. ITP + Oxaloacetate <=> IDP + Phosphoenolpyruvate + CO2 (R00726, EC 4.1.1.32). Catalysed by phosphoenolpyruvate carboxykinase (GTP): LSQ66_22930.
(S)-Malate <=> Fumarate. (S)-Malate <=> Fumarate + H2O (R01082, EC 4.2.1.2). Catalysed by fumarate hydratase, class I: LSQ66_02680; fumarate hydratase, class II: fumC (LSQ66_03280).
(S)-Lactate => Pyruvate. (S)-Lactate + 2 Ferricytochrome c <=> Pyruvate + 2 Ferrocytochrome c + 2 H+ (R00196, EC 1.1.2.3). Catalysed by L-lactate dehydrogenase (cytochrome): LSQ66_07180.
Acetaldehyde <=> Acetate. Acetaldehyde + NAD+ + H2O <=> Acetate + NADH + H+ (R00710, EC 1.2.1.3). Catalysed by aldehyde dehydrogenase (NAD+): LSQ66_01920.
Ethanol <=> Acetaldehyde. Ethanol + NAD+ <=> Acetaldehyde + NADH + H+ (R00754, EC 1.1.1.1). Catalysed by S-(hydroxymethyl)glutathione dehydrogenase / alcohol dehydrogenase: LSQ66_01060, LSQ66_23015.
(R)-S-Lactoylglutathione => (R)-Lactate. (R)-S-Lactoylglutathione + H2O <=> Glutathione + (R)-Lactate (R01736, EC 3.1.2.6). Catalysed by hydroxyacylglutathione hydrolase: gloB (LSQ66_08425).
(R)-Lactaldehyde <=> Methylglyoxal. (R)-Lactaldehyde + NAD+ <=> Methylglyoxal + NADH + H+ (R02527, EC 1.1.1.79). Catalysed by glyoxylate/hydroxypyruvate reductase: LSQ66_22320.
(R)-S-Lactoylglutathione <=> Methylglyoxal. (R)-S-Lactoylglutathione <=> Glutathione + Methylglyoxal (R02530, EC 4.4.1.5). Catalysed by lactoylglutathione lyase: gloA (LSQ66_19185).

Modules complete in this genome:
CAM (Crassulacean acid metabolism), dark (M00168)
Pyruvate oxidation, pyruvate => acetyl-CoA (M00307)
